Viral life cycle - HIV-1 - Acidovorax ebreus
KEGG pathway dia03250
Organism: Acidovorax ebreus (Prokaryotes > Bacteria > Betaproteobacteria > Diaphorobacter)
The steps and any description are KEGG's general ones. This genome's genes are matched to them by orthology.
Class: Genetic Information Processing > Information processing in viruses

Genes
  Dtpsy_2093: peptidyl-prolyl cis-trans isomerase cyclophilin type [K03767; EC 5.2.1.8]
